Organism: Aaosphaeria arxii CBS 175.79. Proteins placed by automatic annotation (unreviewed entries).

Sub-pathway: L-ornithine and urea from L-arginine
Step 1 of 1: arginase (EC 3.5.3.1). Genes: BU24DRAFT_353543 (A0A6A5XHP2)
  L-arginine + H2O = urea + L-ornithine [RHEA:20569]

Pathway: urea cycle (nitrogen metabolism) in Aaosphaeria arxii CBS 175.79.
